Organism: Anaerosporobacter mobilis DSM 15930. Proteins placed by automatic annotation (unreviewed entries).

Sub-pathway: 1-deoxy-D-xylulose 5-phosphate from D-glyceraldehyde 3-phosphate and pyruvate
Step 1 of 1: 1-deoxy-D-xylulose-5-phosphate synthase (EC 2.2.1.7). Genes: dxs (SAMN02746066_03564, A0A1M7M3D3)
  D-glyceraldehyde 3-phosphate + pyruvate + H(+) = 1-deoxy-D-xylulose 5-phosphate + CO2 [RHEA:12605]

Not placed at a step:
Other members. Genes: SAMN02746066_01019 (A0A1M7GNL1)

Pathway: 1-deoxy-D-xylulose 5-phosphate biosynthesis (metabolic intermediate biosynthesis) in Anaerosporobacter mobilis DSM 15930.
